IMP biosynthesis via de novo pathway in Campylobacter ureolyticus ACS-301-V-Sch3b

Class: Purine metabolism. Proteins placed by automatic annotation (unreviewed entries).

Sub-pathway: IMP from 5-formamido-1-(5-phospho-D-ribosyl)imidazole-4-carboxamide
Step 1 of 1: IMP cyclohydrolase (EC 3.5.4.10); phosphoribosylaminoimidazolecarboxamide formyltransferase (EC 2.1.2.3). Genes: purH (HMPREF9309_00975, S3XDU1)
  IMP + H2O = 5-formamido-1-(5-phospho-D-ribosyl)imidazole-4-carboxamide [RHEA:18445]
  (6R)-10-formyltetrahydrofolate + 5-amino-1-(5-phospho-beta-D-ribosyl)imidazole-4-carboxamide = 5-formamido-1-(5-phospho-D-ribosyl)imidazole-4-carboxamide + (6S)-5,6,7,8-tetrahydrofolate [RHEA:22192]

Sub-pathway: N(1)-(5-phospho-D-ribosyl)glycinamide from 5-phospho-alpha-D-ribose 1-diphosphate
Step 1 of 2: amidophosphoribosyltransferase (EC 2.4.2.14). Genes: purF (HMPREF9309_00457, S3YMU4)
  5-phospho-beta-D-ribosylamine + L-glutamate + diphosphate = 5-phospho-alpha-D-ribose 1-diphosphate + L-glutamine + H2O [RHEA:14905]
Step 2 of 2: phosphoribosylamine--glycine ligase (EC 6.3.4.13). Genes: purD (HMPREF9309_00135, S3XJM2)
  5-phospho-beta-D-ribosylamine + glycine + ATP = N(1)-(5-phospho-beta-D-ribosyl)glycinamide + ADP + phosphate + H(+) [RHEA:17453]

Sub-pathway: N(2)-formyl-N(1)-(5-phospho-D-ribosyl)glycinamide from N(1)-(5-phospho-D-ribosyl)glycinamide (10-formyl THF route)
Step 1 of 1: phosphoribosylglycinamide formyltransferase 1 (EC 2.1.2.2). Genes: purN (HMPREF9309_00556, S3XJT1)
  N(1)-(5-phospho-beta-D-ribosyl)glycinamide + (6R)-10-formyltetrahydrofolate = N(2)-formyl-N(1)-(5-phospho-beta-D-ribosyl)glycinamide + (6S)-5,6,7,8-tetrahydrofolate + H(+) [RHEA:15053]

Sub-pathway: 5-amino-1-(5-phospho-D-ribosyl)imidazole from N(2)-formyl-N(1)-(5-phospho-D-ribosyl)glycinamide
Step 1 of 2: phosphoribosylformylglycinamidine synthase (EC 6.3.5.3). Genes: purS (HMPREF9309_01262, S3XF75), purL (HMPREF9309_00973, S3XI34)
  N(2)-formyl-N(1)-(5-phospho-beta-D-ribosyl)glycinamide + L-glutamine + ATP + H2O = 2-formamido-N(1)-(5-O-phospho-beta-D-ribosyl)acetamidine + L-glutamate + ADP + phosphate + H(+) [RHEA:17129]
Step 1 of 2: phosphoribosylformylglycinamidine synthase (EC 6.3.5.3); glutaminase (EC 3.5.1.2). Genes: purQ (HMPREF9309_01263, S3XRQ1)
  N(2)-formyl-N(1)-(5-phospho-beta-D-ribosyl)glycinamide + L-glutamine + ATP + H2O = 2-formamido-N(1)-(5-O-phospho-beta-D-ribosyl)acetamidine + L-glutamate + ADP + phosphate + H(+) [RHEA:17129]
  L-glutamine + H2O = L-glutamate + NH4(+) [RHEA:15889]
Step 2 of 2: phosphoribosylformylglycinamidine cyclo-ligase (EC 6.3.3.1). Genes: purM (HMPREF9309_00377, S3XKZ9)
  2-formamido-N(1)-(5-O-phospho-beta-D-ribosyl)acetamidine + ATP = 5-amino-1-(5-phospho-beta-D-ribosyl)imidazole + ADP + phosphate + H(+) [RHEA:23032]

Sub-pathway: 5-amino-1-(5-phospho-D-ribosyl)imidazole-4-carboxylate from 5-amino-1-(5-phospho-D-ribosyl)imidazole (N5-CAIR route)
Step 2 of 2: 5-(carboxyamino)imidazole ribonucleotide mutase (EC 5.4.99.18). Genes: purE (HMPREF9309_00101, S3XLJ6)
  5-carboxyamino-1-(5-phospho-D-ribosyl)imidazole + H(+) = 5-amino-1-(5-phospho-D-ribosyl)imidazole-4-carboxylate [RHEA:13193]

Sub-pathway: 5-amino-1-(5-phospho-D-ribosyl)imidazole-4-carboxamide from 5-amino-1-(5-phospho-D-ribosyl)imidazole-4-carboxylate
Step 1 of 2: phosphoribosylaminoimidazolesuccinocarboxamide synthase (EC 6.3.2.6). Genes: purC (HMPREF9309_01261, S3XD48)
  5-amino-1-(5-phospho-D-ribosyl)imidazole-4-carboxylate + L-aspartate + ATP = (2S)-2-[5-amino-1-(5-phospho-beta-D-ribosyl)imidazole-4-carboxamido]succinate + ADP + phosphate + 2 H(+) [RHEA:22628]
Step 2 of 2: adenylosuccinate lyase (EC 4.3.2.2). Genes: HMPREF9309_00409 (S3XGZ4)
  N(6)-(1,2-dicarboxyethyl)-AMP = fumarate + AMP [RHEA:16853]
  (2S)-2-[5-amino-1-(5-phospho-beta-D-ribosyl)imidazole-4-carboxamido]succinate = 5-amino-1-(5-phospho-beta-D-ribosyl)imidazole-4-carboxamide + fumarate [RHEA:23920]

Sub-pathway: formate from 10-formyl-5,6,7,8-tetrahydrofolate
Step 1 of 1: formyltetrahydrofolate deformylase (EC 3.5.1.10). Genes: purU (HMPREF9309_01388, S3XRZ7)
  (6R)-10-formyltetrahydrofolate + H2O = (6S)-5,6,7,8-tetrahydrofolate + formate + H(+) [RHEA:19833]

Not placed at a step:
Other members. Genes: HMPREF9309_00003 (S3XHA6)
